Organism: Entomobacter blattae G55GP, genome GCF_014672835.1 (Alphaproteobacteria); 2 of 11 orthologous groups of one pathway present.

- NrdB, Ribonucleotide reductase beta subunit (COG0208; EC 1.17.4.1): JGUZn3_RS11005 (WP_203413554.1, 347 aa)
- NrdA, Ribonucleotide reductase alpha subunit (COG0209; EC 1.17.4.1): JGUZn3_RS11010 (WP_203413555.1, 926 aa), JGUZn3_RS11720 (WP_203413681.1, 792 aa)
Not found in this genome: Cdd (COG0295), SsnA (COG0402), Upp (COG0035), PyrR (COG2065), Udk (COG0572), DeoA (COG0213), Tdk (COG1435), Udp (COG2820), URH1 (COG1957)

Pathway or system: Pyrimidine salvage.
